L-lysine degradation via saccharopine pathway in Pochonia chlamydosporia 170

Class: Amino-acid degradation. Proteins placed by automatic annotation (unreviewed entries).

Other members. Genes: VFPPC_08194 (A0A179FM75)
